Oxidative phosphorylation in Pseudomonas anguilliseptica

Class: Energy metabolism. Proteins placed by automatic annotation (unreviewed entries).

Member: cytochrome-c oxidase (EC 7.1.1.9). Genes: SAMN05421553_1628 (A0A1H4W7Q2), SAMN05421553_3908 (A0A1H5FLN3), SAMN05421553_3912 (A0A1H5FMA4)
  4 Fe(II)-[cytochrome c] + O2 + 8 H(+)(in) = 4 Fe(III)-[cytochrome c] + 2 H2O + 4 H(+)(out) [RHEA:11436]
Other members. Genes: SAMN05421553_3905 (A0A1H5FL92)
